L-homocysteine biosynthesis in Nocardiopsis alborubida

Class: Amino-acid biosynthesis. Proteins placed by automatic annotation (unreviewed entries).

Sub-pathway: L-homocysteine from S-adenosyl-L-homocysteine
Step 1 of 1: adenosylhomocysteinase (EC 3.13.2.1). Genes: ahcY (HGB44_07430, A0A7X6MA03), ahcY (HGB44_07435, A0A7X6MBH5)
  S-adenosyl-L-homocysteine + H2O = L-homocysteine + adenosine [RHEA:21708]
